MapMan bin: RNA biosynthesis > transcriptional regulation > B3  transcription factor superfamily > transcription factor (ARF)
Species: Trochodendron aralioides
Database: MapMan bin assignment (PLAZA 5.0)
Identifier: 15.5.5.1
Parent bin: RNA biosynthesis > transcriptional regulation > B3  transcription factor superfamily

Genes assigned to this bin (35):
- TAR629G2842
- TAR636G1235
- TAR375G0152
- TAR629G2774
- TAR625G0915
- TAR625G0794
- TAR626G0198
- TAR623G1145
- TAR628G0850
- TAR371G0700
- TAR369G0812
- TAR381G0462
- TAR629G2310
- TAR383G0470
- TAR569G0001
- TAR081G0002
- TAR629G1552
- TAR633G0867
- TAR633G2587
- TAR636G2942
- TAR381G1492
- TAR369G0051
- TAR376G1209
- TAR383G0590
- TAR622G0979
- TAR629G0258
- TAR627G0399
- TAR636G1613
- TAR374G0857
- TAR468G0010
- TAR624G0499
- TAR627G1123
- TAR627G1167
- TAR362G1039
- TAR628G1075
